Pathway: Propanoate metabolism - Cryptococcus neoformans var. grubii H99
KEGG pathway cng00640
Organism: Cryptococcus neoformans var. grubii H99 (Eukaryotes > Fungi > Basidiomycetes > Tremellomycetes)
Derived from the reference map by orthology, which does not show that the pathway is active here.
Only part of this genome's gene assignments is listed here.
Class: Metabolism > Carbohydrate metabolism

Reactions:
  Propanoyl-CoA <=> Propenoyl-CoA. Propanoyl-CoA + Oxygen <=> Propenoyl-CoA + Hydrogen peroxide (R12356, EC 1.3.3.6). Catalysed by acyl-CoA oxidase: CNAG_07747.
  Propenoyl-CoA <=> 3-Hydroxypropionyl-CoA. 3-Hydroxypropionyl-CoA <=> Propenoyl-CoA + H2O (R03045, EC 4.2.1.17, 4.2.1.-). Catalysed by enoyl-CoA hydratase: CNAG_04531; multifunctional beta-oxidation protein: CNAG_05721.
  (2S,3R)-3-Hydroxybutane-1,2,3-tricarboxylate <=> Succinate. (2S,3R)-3-Hydroxybutane-1,2,3-tricarboxylate <=> Pyruvate + Succinate (R00409, EC 4.1.3.30). Catalysed by isocitrate/methylisocitrate lyase: CNAG_05303.
  Propanoyl-CoA <=> Propionyladenylate. Propionyladenylate + CoA <=> AMP + Propanoyl-CoA (R00926, EC 6.2.1.1). Catalysed by acetyl-CoA synthetase: CNAG_00797.
  Propionyladenylate <=> Propanoate. ATP + Propanoate <=> Diphosphate + Propionyladenylate (R01354, EC 6.2.1.1). Catalysed by acetyl-CoA synthetase: CNAG_00797.
  Enzyme N6-(dihydrolipoyl)lysine => Enzyme N6-(lipoyl)lysine. Enzyme N6-(dihydrolipoyl)lysine + NAD+ <=> Enzyme N6-(lipoyl)lysine + NADH + H+ (R07618, EC 1.8.1.4). Catalysed by dihydrolipoyl dehydrogenase: CNAG_07004.
  Propanoate <=> Propanoyl phosphate. ATP + Propanoate <=> ADP + Propanoyl phosphate (R01353, EC 2.7.2.1). Catalysed by acetate kinase: CNAG_06432.
  beta-Alanine <=> 3-Oxopropanoate. beta-Alanine + 2-Oxoglutarate <=> 3-Oxopropanoate + L-Glutamate (R00908, EC 2.6.1.19). Catalysed by 4-aminobutyrate aminotransferase / (S)-3-amino-2-methylpropionate transaminase: CNAG_02366.
  Acetyl-CoA => Malonyl-CoA. ATP + Acetyl-CoA + HCO3- <=> ADP + Orthophosphate + Malonyl-CoA (R00742, EC 6.4.1.2). Catalysed by acetyl-CoA carboxylase / biotin carboxylase 1: CNAG_05759.
  Succinate <=> Succinyl-CoA. GTP + Succinate + CoA <=> GDP + Orthophosphate + Succinyl-CoA (R00432, EC 6.2.1.4). Catalysed by succinyl-CoA synthetase alpha subunit: CNAG_03375; succinyl-CoA synthetase beta subunit: CNAG_00747.
